A KEGG organism pathway
Organism: Schistosoma haematobium (urinary blood fluke) (Eukaryotes > Animals > other Protostomes > Flatworms)
Derived from the reference map by orthology, which does not show that the pathway is active here.

## Reaction sequence 1 (genes listed for only part of it)
(1) D-Galactose => alpha-D-Galactose. Reaction R10619. No gene is listed for this step.
(2) alpha-D-Galactose => alpha-D-Galactose 1-phosphate. Reaction R01092. No gene is listed for this step.
(3) alpha-D-Galactose 1-phosphate + UDP-glucose <=> UDP-alpha-D-galactose + D-Glucose 1-phosphate. UDP-glucose + alpha-D-Galactose 1-phosphate <=> D-Glucose 1-phosphate + UDP-alpha-D-galactose (R00955, EC 2.7.7.12). Catalysed by UDPglucose--hexose-1-phosphate uridylyltransferase: PDRG1 (MS3_00003410).
(4) UDP-alpha-D-galactose <=> UDP-glucose. UDP-glucose <=> UDP-alpha-D-galactose (R00291, EC 5.1.3.2). Catalysed by UDP-glucose 4-epimerase: MS3_00005256.

## Further reactions
* D-Galactose <=> Galactitol. D-Galactose + NADH + H+ <=> Galactitol + NAD+ (R01093, EC 1.1.1.21). Catalysed by aldehyde reductase: AKR1A1 (MS3_00008142).
* D-Tagatose 6-phosphate <=> D-Tagatose 1,6-bisphosphate. D-Tagatose 6-phosphate + ATP <=> D-Tagatose 1,6-bisphosphate + ADP (R03236, EC 2.7.1.11). Catalysed by 6-phosphofructokinase 1: MS3_00009179.
* D-Tagatose 6-phosphate <=> D-Tagatose 1,6-bisphosphate. CTP + D-Tagatose 6-phosphate <=> CDP + D-Tagatose 1,6-bisphosphate (R03237, EC 2.7.1.11). Catalysed by 6-phosphofructokinase 1: MS3_00009179.
* D-Tagatose 6-phosphate <=> D-Tagatose 1,6-bisphosphate. UTP + D-Tagatose 6-phosphate <=> UDP + D-Tagatose 1,6-bisphosphate (R03238, EC 2.7.1.11). Catalysed by 6-phosphofructokinase 1: MS3_00009179.
* D-Tagatose 6-phosphate <=> D-Tagatose 1,6-bisphosphate. ITP + D-Tagatose 6-phosphate <=> IDP + D-Tagatose 1,6-bisphosphate (R03239, EC 2.7.1.11). Catalysed by 6-phosphofructokinase 1: MS3_00009179.
* D-Galactose <=> Galactitol. D-Galactose + NADPH + H+ <=> Galactitol + NADP+ (R01095, EC 1.1.1.21). Catalysed by aldehyde reductase: AKR1A1.
* Lactose => alpha-D-Glucose + D-Galactose. Lactose + H2O <=> alpha-D-Glucose + D-Galactose (R01678, EC 3.2.1.23). Catalysed by beta-galactosidase: GLB1L_1 (MS3_00003348).
* alpha-D-Glucose <=> alpha-D-Glucose 6-phosphate. ATP + alpha-D-Glucose <=> ADP + alpha-D-Glucose 6-phosphate (R01786, EC 2.7.1.1). Catalysed by hexokinase: MS3_00007643.
* alpha-D-Glucose 6-phosphate <=> alpha-D-Glucose. alpha-D-Glucose 6-phosphate + H2O <=> alpha-D-Glucose + Orthophosphate (R01788, EC 3.1.3.9). Catalysed by glucose-6-phosphatase: G6PC3 (MS3_00005225).
* Sucrose => D-Glucose + D-Fructose. Sucrose + H2O <=> D-Fructose + D-Glucose (R00801, EC 3.2.1.20). Catalysed by lysosomal alpha-glucosidase: MS3_00006172.
* D-Glucose 1-phosphate <=> UDP-glucose. UTP + D-Glucose 1-phosphate <=> Diphosphate + UDP-glucose (R00289, EC 2.7.7.9). Catalysed by UTP--glucose-1-phosphate uridylyltransferase: UGP2_1 (MS3_00006082).
* D-Glucose 1-phosphate <=> alpha-D-Glucose 6-phosphate (R00959, EC 5.4.2.2). Catalysed by phosphoglucomutase / phosphopentomutase: PGM2 (MS3_00006757).

Name of this pathway: Galactose metabolism - Schistosoma haematobium (urinary blood fluke)
KEGG pathway shx00052
Class: Metabolism > Carbohydrate metabolism
